Malonyl-CoA biosynthesis in Parahaliea aestuarii

Class: Lipid metabolism. Proteins placed by automatic annotation (unreviewed entries).

Sub-pathway: malonyl-CoA from acetyl-CoA
Step 1 of 1: biotin carboxylase (EC 6.3.4.14). Genes: accC (FVW59_18220, A0A5C8ZLM5)
  N(6)-biotinyl-L-lysyl-[protein] + hydrogencarbonate + ATP = N(6)-carboxybiotinyl-L-lysyl-[protein] + ADP + phosphate + H(+) [RHEA:13501]
Step 1 of 1: acetyl-CoA carboxytransferase (EC 2.1.3.15). Genes: accD (FVW59_12600, A0A5C8ZU07), accA (FVW59_06700, A0A5C9A0C1)
  N(6)-carboxybiotinyl-L-lysyl-[protein] + acetyl-CoA = N(6)-biotinyl-L-lysyl-[protein] + malonyl-CoA [RHEA:54728]
